Organism: Arabidopsis thaliana
Source: PlantRegMap

Targets with a motif in open or footprinted chromatin (669):
A/N-InvC, AAE5, ABCB25, ABCF1, ABCI17, ACBP3, ACD11, ACT12, AGL91, AGP24, ANL2, AOC4, APE2, ARA-2, ARFB1C, ASAT1, ASG1, ASHH4, ASP3, AT1G01448, AT1G02180, AT1G02190, AT1G03220, AT1G03270, AT1G03400,
AT1G03920, AT1G04770, AT1G05510, AT1G05870, AT1G06120, AT1G07119, AT1G07485, AT1G07930, AT1G07990, AT1G09640, AT1G11440, AT1G11540, AT1G11550, AT1G11630, AT1G11640, AT1G11915, AT1G12530, AT1G12760, AT1G13470, AT1G13940, AT1G14340, AT1G15060, AT1G15130, AT1G15320, AT1G15330,
AT1G16870, AT1G17285, AT1G17330, AT1G18740, AT1G20640, AT1G20880, AT1G21670, AT1G21730, AT1G22850, AT1G24440, AT1G27180, AT1G28120, AT1G28260, AT1G28375, AT1G33415, AT1G34360, AT1G44080, AT1G45160, AT1G45165, AT1G47970, AT1G48450, AT1G48460, AT1G48570, AT1G48980, AT1G49290,
AT1G50450, AT1G51080, AT1G51645, AT1G52330, AT1G53400, AT1G53770, AT1G54700, AT1G56720, AT1G60700, AT1G61350, AT1G61740, AT1G62370, AT1G62520, AT1G64460, AT1G64650, AT1G64710, AT1G66190, AT1G67210, AT1G67390, AT1G69300, AT1G69550, AT1G70570, AT1G70590, AT1G71530, AT1G71730,
AT1G71740, AT1G71950, AT1G72190, AT1G73760, AT1G74800, AT1G74830, AT1G75340, AT1G75600, AT1G76440, AT1G76460, AT1G76600, AT1G77800, AT1G77880, AT1G78040, AT1G78280, AT1G78410, AT1G79950, AT1G80290, AT1G80320, AT1G80440, AT1G80620, AT1G80745, AT1G80870, AT2G01870, AT2G02400,
AT2G03130, AT2G04380, AT2G05120, AT2G14520, AT2G17525, AT2G17710, AT2G20030, AT2G20605, AT2G20650, AT2G20790, AT2G21860, AT2G21960, AT2G22080, AT2G22088, AT2G22880, AT2G23890, AT2G25250, AT2G27750, AT2G28320, AT2G28720, AT2G29020, AT2G30362, AT2G30700, AT2G31040, AT2G31271,
AT2G32240, AT2G32840, AT2G33840, AT2G34355, AT2G36500, AT2G36510, AT2G36916, AT2G38250, AT2G38500, AT2G38820, AT2G38830, AT2G39000, AT2G39445, AT2G40095, AT2G40120, AT2G40460, AT2G40802, AT2G40860, AT2G41670, AT2G41945, AT2G41950, AT2G42060, AT2G42770, AT2G42780, AT2G43160,
AT2G43890, AT2G44290, AT2G44600, AT2G45590, AT2G46290, AT2G46300, AT2G47830, AT3G01520, AT3G01930, AT3G01980, AT3G02290, AT3G03210, AT3G03341, AT3G04390, AT3G05910, AT3G05936, AT3G06330, AT3G07570, AT3G07850, AT3G07860, AT3G09032, AT3G09035, AT3G10880, AT3G11130, AT3G11640,
AT3G11780, AT3G12650, AT3G13510, AT3G13594, AT3G13670, AT3G13700, AT3G13780, AT3G13930, AT3G14560, AT3G15605, AT3G16160, AT3G16280, AT3G17160, AT3G18260, AT3G18870, AT3G18880, AT3G19895, AT3G20350, AT3G20430, AT3G21480, AT3G21710, AT3G22570, AT3G22770, AT3G24150, AT3G25080,
AT3G25400, AT3G25580, AT3G25700, AT3G26630, AT3G28580, AT3G28620, AT3G32040, AT3G43110, AT3G43610, AT3G46690, AT3G48800, AT3G48810, AT3G50850, AT3G51171, AT3G51180, AT3G52670, AT3G53930, AT3G54440, AT3G55170, AT3G55310, AT3G56310, AT3G57370, AT3G57950, AT3G58060, AT3G59080,
AT3G60960, AT3G61310, AT3G61755, AT3G61800, AT3G61810, AT3G62422, AT3G63390, AT3G63400, AT4G00585, AT4G00590, AT4G00940, AT4G01180, AT4G01290, AT4G01570, AT4G02055, AT4G02410, AT4G02530, AT4G02660, AT4G02940, AT4G03540, AT4G08280, AT4G12290, AT4G12640, AT4G13505, AT4G13840,
AT4G14160, AT4G14226, AT4G15563, AT4G16410, AT4G16490, AT4G17180, AT4G17215, AT4G18670, AT4G19440, AT4G21310, AT4G21700, AT4G22240, AT4G22840, AT4G23030, AT4G24231, AT4G24590, AT4G25400, AT4G27380, AT4G27530, AT4G27680, AT4G28080, AT4G28170, AT4G28200, AT4G28690, AT4G28770,
AT4G29590, AT4G29950, AT4G30060, AT4G30170, AT4G30993, AT4G31040, AT4G31240, AT4G32120, AT4G32240, AT4G32900, AT4G32910, AT4G34150, AT4G34215, AT4G34920, AT4G35140, AT4G35320, AT4G35750, AT4G35850, AT4G37020, AT4G37180, AT4G38060, AT4G38280, AT4G38490, AT4G39420, AT4G39900,
AT5G01430, AT5G01595, AT5G01880, AT5G01881, AT5G02740, AT5G03220, AT5G03230, AT5G03380, AT5G03450, AT5G03452, AT5G06260, AT5G06265, AT5G06410, AT5G07410, AT5G08415, AT5G08420, AT5G08670, AT5G08680, AT5G10310, AT5G10605, AT5G12010, AT5G12470, AT5G14030, AT5G14500, AT5G15190,
AT5G15340, AT5G15500, AT5G15510, AT5G15870, AT5G16375, AT5G16720, AT5G17010, AT5G17250, AT5G18230, AT5G18420, AT5G18661, AT5G18850, AT5G19090, AT5G19250, AT5G20500, AT5G20660, AT5G20840, AT5G21960, AT5G22690, AT5G24830, AT5G25240, AT5G27760, AT5G28500, AT5G30495, AT5G33280,
AT5G35100, AT5G35370, AT5G37340, AT5G38700, AT5G39785, AT5G39970, AT5G39990, AT5G40660, AT5G40847, AT5G41330, AT5G41800, AT5G41992, AT5G42620, AT5G45580, AT5G45690, AT5G47030, AT5G47190, AT5G47620, AT5G48800, AT5G49040, AT5G49700, AT5G49760, AT5G51440, AT5G51780, AT5G52190,
AT5G53320, AT5G53710, AT5G53720, AT5G53830, AT5G55855, AT5G56900, AT5G56910, AT5G57610, AT5G57655, AT5G58375, AT5G58412, AT5G58480, AT5G58490, AT5G58620, AT5G59080, AT5G59660, AT5G60460, AT5G60800, AT5G61450, AT5G61510, AT5G62060, AT5G62580, AT5G62840, AT5G64320, AT5G64430,
AT5G66755, AT5G67390, AT5G67540, AtCDC48C, AtRZ-1b, ATXRCC1, AXR3, B70, BAG6, BAK1, BAM7, BIR1, BZIP24, BZIP53, CALS1, CAT2, CBL10, CCR3, cdc2cAt, CHX9, CIP8, CKB4, CLPP3, COL1, COPT5,
CPC, CPI1, CPISCA, cPT4, CRK41, CRT1b, CRY3, CYP38, CYP5, CYP72A11, CYP81K1, CYSA, DCI1, DFC, DGK1, DIN2, DSPTP1, DWA3, EBS5, ECB2, EGY3, ELF4-L1, EMB1674, emb1796, EMB1923,
emb2004, emb2184, EMB2768, EMS1, ENGase85B, ENODL7, ETFBETA, EULS3, EX1, EXO70D2, EYE, FBA6, FDM5, FHY1, FLA14, FQR1, FRS3, FUM2, GA2OX6, GA3, GAMMA-H2AX, GAPCP-1, GAUT4, GC2, GEM,
GGR, GI, GLIP4, GLN1;4, GLU2, GSTF2, GTE7, GTL1, GUT15, HB28, HIR1, HSA32, HSFA3, HSFA8, ILR1, IPT2, IQD28, IRX14, JAL34, KLCR2, KTI1, LAX3, LBD29, LCV1, LEW3,
LIN2, LOG8, LWD2, LYK5, MAGO, MAKR1, MAP1C, MCA2, MIM, MIR169g, MIR848, MKK9, MPS1, MSL3, MTHFR2, mtLPD2, MTM1, MYB10, MYB12, MYB56, MYB7, NAT7, NCLPP7, NDA2, NdhN,
NDR1, NF-YA1, NF-YA10, NGA4, NPC2, NPR3, OBF5, OFP17, OFP2, ORC1B, OVA2, OVA6, OXA1, OXP1, OZF2, P1R3, PAE2, PAHX, PCB2, PCL1, PEN3, PERK12, PGR5-LIKE A, PHT2;1, PHT4;6,
PIN4, PIRL7, PIRL9, PMM, PMP, PMS1, PnsL4, PP2-A12, PPR336, PRA1.F4, PRL, PRPL35, PS2, PSAE-1, PSAN, PSB27, PSS1, PSY1R, PUX2, QUL2, RAB11c, RABA2D, RABB1C, RAN1, RBL6,
RBP45B, RCD1, RD21A, RHL41, RIN13, RPT2b, RSL4, RTL2, SAH7, SAR1, SAY1, SDH1-1, SGR4, SHD, SHM1, SHM7, SHV3, SIG2, SKIP6, SKS2, SMU1, SNL4, SNM1, SOT16, SPL12,
STOP1, STP7, SUVH3, SWAP70, SYCO ARATH, TAS3, TFIIS, THI1, THO2, TIF3B1, TIL2, TIR1, TOC159, TPPI, TRFL5, TRM28, TRX5, TSO1, TUB1, TXND9, U1A, U2B'', UBC5, UBP23, UCN,
UCNL, UGD2, UGT76C2, UNE18, VHA-E3, VIIIB, VND7, VPS28-2, WEB1, WLIM2a, WNK8, WRKY14, WRKY2, WRKY33, WRKY51, WRKY7, XDH1, ZFP5, ZIFL1

Regulon: ZML1 targets
Transcription factor gene: AT3G21175
